A KEGG organism pathway
Organism: Colwellia sp. PAMC 21821 (Prokaryotes > Bacteria > other Gammaproteobacteria > Colwellia)
Genes are placed on KEGG's reference pathway by orthology. The organism may not use every step.

Reaction sequence 1
(1) Sulfate <=> Adenylyl sulfate. ATP + Sulfate <=> Diphosphate + Adenylyl sulfate (R00529, EC 2.7.7.4). Catalysed by sulfate adenylyltransferase subunit 1: A3Q33_04175; sulfate adenylyltransferase subunit 2: A3Q33_04180.
(2) Adenylyl sulfate => 3'-Phosphoadenylyl sulfate. ATP + Adenylyl sulfate <=> ADP + 3'-Phosphoadenylyl sulfate (R00509, EC 2.7.1.25). Catalysed by adenylylsulfate kinase: A3Q33_04165.
(3) 3'-Phosphoadenylyl sulfate => Sulfite. Thioredoxin + 3'-Phosphoadenylyl sulfate <=> Thioredoxin disulfide + Sulfite + Adenosine 3',5'-bisphosphate (R02021, EC 1.8.4.8). Catalysed by phosphoadenosine phosphosulfate reductase: A3Q33_10980.
(4) Sulfite <=> Hydrogen sulfide. Hydrogen sulfide + 3 NADP+ + 3 H2O <=> Sulfite + 3 NADPH + 3 H+ (R00858, EC 1.8.1.2). Catalysed by sulfite reductase (NADPH) flavoprotein alpha-component: A3Q33_10970; sulfite reductase (NADPH) hemoprotein beta-component: A3Q33_10975.

Reaction sequence 2
(1) L-Serine => O-Acetyl-L-serine. L-Serine + Acetyl-CoA <=> O-Acetyl-L-serine + CoA (R00586, EC 2.3.1.30). Catalysed by serine O-acetyltransferase: A3Q33_03590, A3Q33_09615.
(2) O-Acetyl-L-serine + Hydrogen sulfide => L-Cysteine. O-Acetyl-L-serine + Hydrogen sulfide <=> L-Cysteine + Acetate (R00897, EC 2.5.1.47). Catalysed by cysteine synthase: A3Q33_20405.

Further reactions
3-(Methylthio)propanoyl-CoA => 3-(Methylthio)acryloyl-CoA. 3-(Methylthio)propanoyl-CoA + Acceptor <=> 3-(Methylthio)acryloyl-CoA + Reduced acceptor (R11130, EC 1.3.99.41). Catalysed by 3-(methylsulfanyl)propanoyl-CoA dehydrogenase: A3Q33_17305, A3Q33_20105, A3Q33_05740.
3'-Phosphoadenylyl sulfate => Adenylyl sulfate. 3'-Phosphoadenylyl sulfate + H2O <=> Adenylyl sulfate + Orthophosphate (R00508, EC 3.1.3.7). Catalysed by 3'(2'), 5'-bisphosphate nucleotidase: A3Q33_10730.
Sulfite => Sulfate. Sulfite + Oxygen + H2O <=> Sulfate + Hydrogen peroxide (R00533, EC 1.8.3.1). Catalysed by sulfite oxidase: A3Q33_01970.
O-Succinyl-L-homoserine + Hydrogen sulfide => Succinate + L-Homocysteine. O-Succinyl-L-homoserine + Hydrogen sulfide <=> L-Homocysteine + Succinate (R01288, EC 2.5.1.48). Catalysed by cystathionine gamma-synthase: A3Q33_10010.
Thiosulfate => Sulfite. Thiosulfate + Cyanide ion <=> Sulfite + Thiocyanate (R01931, EC 2.8.1.1). Catalysed by thiosulfate/3-mercaptopyruvate sulfurtransferase: A3Q33_10570; thiosulfate sulfurtransferase: A3Q33_09345.
L-Homoserine => O-Succinyl-L-homoserine. Succinyl-CoA + L-Homoserine <=> CoA + O-Succinyl-L-homoserine (R01777, EC 2.3.1.46). Catalysed by homoserine O-succinyltransferase/O-acetyltransferase: A3Q33_14110.

This pathway is Sulfur metabolism - Colwellia sp. PAMC 21821.
KEGG pathway colw00920
Class: Metabolism > Energy metabolism

Modules complete in this genome
Cysteine biosynthesis, serine => cysteine (M00021)
Assimilatory sulfate reduction, sulfate => H2S (M00176)
